Adenosylcobalamin biosynthesis in Mucilaginibacter gotjawali

Class: Cofactor biosynthesis. Proteins placed by automatic annotation (unreviewed entries).

Sub-pathway: adenosylcobalamin from cob(II)yrinate a,c-diamide
Step 2 of 7: corrinoid adenosyltransferase (EC 2.5.1.17). Genes: yvqK (MgSA37_03392, A0A120MYJ1)
  2 cob(II)yrinate a,c diamide + reduced [electron-transfer flavoprotein] + 2 ATP = 2 adenosylcob(III)yrinate a,c-diamide + 2 triphosphate + oxidized [electron-transfer flavoprotein] + 3 H(+) [RHEA:11528]
  2 cob(II)alamin + reduced [electron-transfer flavoprotein] + 2 ATP = 2 adenosylcob(III)alamin + 2 triphosphate + oxidized [electron-transfer flavoprotein] + 3 H(+) [RHEA:28671]

Not placed at a step:
Other members. Genes: FHS11_003992 (A0A839SJS0)
